RNA processing > pre-mRNA splicing > spliceosome-associated non-snRNP MOS4-associated complex (MAC) > associated components > component MAC5
Amborella trichopoda, MapMan bin assignment (PLAZA 5.0)

Identifier: 16.2.5.2.1
Parent bin: RNA processing > pre-mRNA splicing > spliceosome-associated non-snRNP MOS4-associated complex (MAC) > associated components

Genes assigned to this bin (3):
- ATR0584G134
- ATR0584G244
- ATR0584G087
